# C5-Branched dibasic acid metabolism - Corynebacterium minutissimum
KEGG pathway cmin00660
Organism: Corynebacterium minutissimum (Prokaryotes > Bacteria > Actinomycetota > Corynebacterium)
Genes are placed on KEGG's reference pathway by orthology. The organism may not use every step.
Class: Metabolism > Carbohydrate metabolism

## Isoleucine biosynthesis, pyruvate => 2-oxobutanoate (module M00535, partly present)
1. Pyruvate => (R)-2-Methylmalate. Reaction R07399. No gene is listed for this step.
2. (R)-2-Methylmalate <=> 2-Methylmaleate. (R)-2-Methylmalate <=> 2-Methylmaleate + H2O (R03896, EC 4.2.1.35). Catalysed by 3-isopropylmalate/(R)-2-methylmalate dehydratase large subunit: leuC (NCTC10288_01371); 3-isopropylmalate/(R)-2-methylmalate dehydratase small subunit: leuD (NCTC10288_01370).
3. 2-Methylmaleate <=> D-erythro-3-Methylmalate. 2-Methylmaleate + H2O <=> D-erythro-3-Methylmalate (R03898, EC 4.2.1.35). Catalysed by 3-isopropylmalate/(R)-2-methylmalate dehydratase large subunit: leuC; 3-isopropylmalate/(R)-2-methylmalate dehydratase small subunit: leuD.
4. D-erythro-3-Methylmalate <=> 2-Oxobutanoate. 2-Oxobutanoate + CO2 + NADH + H+ <=> D-erythro-3-Methylmalate + NAD+ (R00994, EC 1.1.1.85). Catalysed by 3-isopropylmalate dehydrogenase: leuB (NCTC10288_01394).

## Further reactions
- Pyruvate => (S)-2-Acetolactate. (S)-2-Acetolactate + CO2 <=> 2 Pyruvate (R00226, EC 2.2.1.6). Catalysed by acetolactate synthase I/II/III large subunit: ilvB (NCTC10288_01400), ilvG (NCTC10288_01882); acetolactate synthase I/III small subunit: ilvH (NCTC10288_01399).
- (S)-2-Acetolactate => (R)-Acetoin. (S)-2-Acetolactate <=> (R)-Acetoin + CO2 (R02948, EC 4.1.1.5). Catalysed by acetolactate decarboxylase: alsD (NCTC10288_01976).
